oleoresin monoterpene volatiles biosynthesis

Organism: Sorghum bicolor
Source: SorghumCyc 1.0.1 (computationally predicted pathway/genome database)

Steps:
1. geranyl-PP => (-)-limonene + diphosphate (EC 4.2.3.16; 4.2.3.16-RXN)
   enzyme: limonene cyclase like protein, putative, expressed, encoded by Sb10g025870.1 (SB10G025870.1), Sb10g025230.1 (SB10G025230.1), Sb10g005120.1 (SB10G005120.1), Sb08g016470.1 (SB08G016470.1), Sb04g025885.1 (SB04G025885.1), Sb04g005890.1 (SB04G005890.1), Sb04g005400.1 (SB04G005400.1), Sb03g029210.1 (SB03G029210.1), Sb03g008610.1 (SB03G008610.1), Sb02g005200.1 (SB02G005200.1), Sb02g005180.1 (SB02G005180.1), Sb01g043860.1 (SB01G043860.1), Sb01g042200.1 (SB01G042200.1)
2. geranyl-PP => (-)-β-pinene + diphosphate (EC 4.2.3.14; RXN-5107)
   no enzyme is linked to this step in the database
3. geranyl-PP => (-)-α-pinene + diphosphate (EC 4.2.3.14; RXN-5106)
   no enzyme is linked to this step in the database
4. geranyl-PP => β-myrcene + diphosphate (EC 4.2.3.15; RXN-5110)
   no enzyme is linked to this step in the database
5. geranyl-PP => (-)-β-phellandrene + diphosphate (EC 4.2.3.-; RXN-5143)
   no enzyme is linked to this step in the database
6. geranyl-PP => (+)-3-carene + diphosphate (EC 4.2.3.-; RXN-8565)
   no enzyme is linked to this step in the database
7. geranyl-PP => tricyclene + diphosphate (EC 4.2.3.-; RXN-5121)
   no enzyme is linked to this step in the database
8. geranyl-PP => (-)-camphene + diphosphate (EC 4.2.3.-; RXN-5142)
   no enzyme is linked to this step in the database
   follows step 1, 2, 3, 4, 5, 6

Genes (13): Sb10g025870.1, Sb10g025230.1, Sb10g005120.1, Sb08g016470.1, Sb04g025885.1, Sb04g005890.1, Sb04g005400.1, Sb03g029210.1, Sb03g008610.1, Sb02g005200.1, Sb02g005180.1, Sb01g043860.1, Sb01g042200.1

Identifier: PWY-5423
Pathway class: Monoterpenoids
Linked pathways: geranyl-PP -> geranyldiphosphate biosynthesis
Expected taxonomic range: Coniferales
Evidence: computational
